1,4-dihydroxy-2-naphthoate biosynthesis in Lysinibacillus composti

Class: Quinol/quinone metabolism. Proteins placed by automatic annotation (unreviewed entries).

Sub-pathway: 1,4-dihydroxy-2-naphthoate from chorismate
Step 2 of 7: 2-succinyl-5-enolpyruvyl-6-hydroxy-3-cyclohexene-1-carboxylic-acid synthase (EC 2.2.1.9). Genes: menD (EBB45_03455, A0A3N9UL65)
  isochorismate + 2-oxoglutarate + H(+) = 5-enolpyruvoyl-6-hydroxy-2-succinyl-cyclohex-3-ene-1-carboxylate + CO2 [RHEA:25593]
Step 3 of 7: 2-succinyl-6-hydroxy-2,4-cyclohexadiene-1-carboxylate synthase (EC 4.2.99.20). Genes: menH (EBB45_03450, A0A3N9UL19)
  5-enolpyruvoyl-6-hydroxy-2-succinyl-cyclohex-3-ene-1-carboxylate = (1R,6R)-6-hydroxy-2-succinyl-cyclohexa-2,4-diene-1-carboxylate + pyruvate [RHEA:25597]
Step 4 of 7: o-succinylbenzoate synthase (EC 4.2.1.113). Genes: menC (EBB45_18140, A0A3N9UJG8)
  (1R,6R)-6-hydroxy-2-succinyl-cyclohexa-2,4-diene-1-carboxylate = 2-succinylbenzoate + H2O [RHEA:10196]
Step 5 of 7: o-succinylbenzoate--CoA ligase (EC 6.2.1.26). Genes: menE (EBB45_03440, A0A3N9UL18)
  2-succinylbenzoate + ATP + CoA = 2-succinylbenzoyl-CoA + AMP + diphosphate [RHEA:17009]
Step 6 of 7: 1,4-dihydroxy-2-naphthoyl-CoA synthase (EC 4.1.3.36). Genes: menB (EBB45_03445, A0A3N9UMZ5)
  2-succinylbenzoyl-CoA + H(+) = 1,4-dihydroxy-2-naphthoyl-CoA + H2O [RHEA:26562]
